molybdenum cofactor biosynthesis

Organism: Oryza punctata
Source: OpunctataCyc enzyme list, placed on PMN pathways by enzyme name (computationally predicted pathway/genome database)

Reactions in order:
1. S-adenosyl-L-methionine + GTP + a reduced two electron carrier => (8S)-3',8-cyclo-7,8-dihydroguanosine 5'-triphosphate + L-methionine + 5'-deoxyadenosine + an oxidized electron carrier + H+ (EC 4.1.99.22; RXN-8340)
   enzyme: GTP 3',8'-cyclase, encoded by OPUNC02G09940, OPUNC12G11900, OPUNC04G12860
2. (8S)-3',8-cyclo-7,8-dihydroguanosine 5'-triphosphate => cyclic pyranopterin phosphate + diphosphate (EC 4.6.1.17; RXN-17809)
   enzyme: cyclic pyranopterin monophosphate synthase, encoded by OPUNC04G12860
3. cyclic pyranopterin phosphate + 2 thiocarboxylated [small subunit of molybdopterin synthase] + H2O => molybdopterin + 2 small subunit of molybdopterin synthase + 3 H+ (EC 2.8.1.12; RXN-8342)
   enzyme: molybdopterin synthase, encoded by OPUNC02G02620
   follows step 5
4. a small subunit of molybdopterin synthase + ATP + H+ => a carboxy-adenylated [small subunit of molybdopterin synthase] + diphosphate (EC 2.7.7.80; RXN-11361)
   enzyme: molybdopterin-synthase adenylyltransferase, encoded by OPUNC02G16730, OPUNC02G33570
5. a carboxy-adenylated [small subunit of molybdopterin synthase] + a [molybdopterin synthase sulfurtransferase]-S-sulfanyl-L-cysteine + a reduced two electron carrier => a thiocarboxylated [small subunit of molybdopterin synthase] + a [molybdopterin synthase sulfurtransferase]-L-cysteine + AMP + an oxidized electron carrier + H+ (EC 2.8.1.11; RXN-12473)
   enzyme: molybdopterin synthase sulfurtransferase, encoded by OPUNC02G16730, OPUNC02G33570
6. H+ + molybdopterin + ATP => adenylyl-molybdopterin + diphosphate (EC 2.7.7.75; RXN-8344)
   no enzyme is linked to this step in the database
   follows step 3
7. adenylyl-molybdopterin + molybdate + H+ => MoO2-molybdopterin cofactor + AMP + H2O (EC 2.10.1.1; RXN-8348)
   enzyme: molybdopterin molybdotransferase, encoded by OPUNC04G25870
8. L-cysteine + an [L-cysteine desulfurase]-L-cysteine <=> L-alanine + an [L-cysteine desulfurase]-S-sulfanyl-L-cysteine (EC 2.8.1.7; RXN0-308)
   enzyme: L-cysteine:[protein cysteine] sulfurtransferase, encoded by OPUNC01G29470, OPUNC09G05580, OPUNC11G06360, OPUNC03G05250, OPUNC12G05110, OPUNC12G05140, OPUNC12G08070

Genes (13): OPUNC02G09940, OPUNC12G11900, OPUNC04G12860, OPUNC02G02620, MOCS3, OPUNC04G25870, OPUNC01G29470, OPUNC09G05580, OPUNC11G06360, OPUNC03G05250, OPUNC12G05110, OPUNC12G05140, OPUNC12G08070

Identifier: PWY-6823
Pathway class: Molybdenum-Containing Cofactor Biosynthesis
Linked pathways: molybdopterin -> molybdenum cofactor biosynthesis
Evidence in the reference record: experimental

Summary (from the reference record of this pathway):
General Background The transition element molybdenum (Mo) has been long known as an essential micronutrient across the kingdoms of plants, animals, fungi and bacteria. However, molybdate itself is catalytically inactive and, with the exception of bacterial nitrogenase, needs to be activated through complexation by a special cofactor. There are several molybdenum cofactors, including molybdopterin (MPT), guanylyl molybdenum cofactor (MGD), cytidylyl molybdenum cofactor, or others [PMID 1587808]. The chemical nature and biosynthesis of molybdenum cofactors have been investigated in detail in bacteria [PMID 7836363, 8514783, 8514782, 1587808, 14761975] and plants [PMID 16669776, 16784786, 12147719, 16234918, 9421926]. All of the different cofactors are synthesized from molybdopterin (MPT). The variability of the molybdenum cofactors found in bacteria is achieved by the attachment of GMP, AMP, IMP, or CMP to the phosphate group of MPT. The MPT structure is conserved in all organisms and it has been demonstrated that its biosynthesis is preserved in bacteria and plants alike. It is produced from GTP via cyclic pyranopterin monophosphate (precursor Z) in two steps catalyzed by cyclic pyranopterin monophosphate synthase and molybdopterin synthase [PMID 7890743]. The small subunits of MPT synthases from different organisms (such as the bacterial MoaD protein) contain a double glycine motif at the C terminus. The free carboxylate group of the terminal glycine is activated by an accessory protein (MoeB in bacteria, MOCS3 in humans and Cnx5 in plants) to a carboxy-adenylate form, which is then sulfurylated by a sulfurase, resulting in a thiocarboxylate. Each small subunit in the complex donates the sulfur atom of the thiocarboxylate to cyclic pyranopterin monophosphate, resulting in formation of molybdopterin [PMID 11459846]. The insertion of Mo into molybdopterin, forming the biologically active prosthetic group, is catalyzed in eukaryotes by a multifunctional two-domain protein. The protein first activates molybdopterin to adenylyl-molybdopterin [PMID 15504727, 9341109, 11554796, 12590921, 10823911] and then inserts molybdate into the cofactor in a step that involves AMP cleavage [PMID 16636046, 15504727]. In a somewhat analogous manner, in Escherichia coli the MoeA protein mediates ligation of Mo to molybdopterin while the MogA protein enhances this process in an ATP-dependent manner [PMID 17198377]. The insertion of Mo coincides with the release of copper bound to the molybdopterin dithiolate sulfur [PMID 15306815] which seems to play a more stabilizing role of MPT-AMP than being actively involved in Mo insertion [PMID 16636046]. About This Pathway A difference between the prokaryotic and eukaryotic pathways occurs early in the pathway. In the bacterial pathway, the cysteine desulfurase (IscS) transfers a sulfur atom from L-cysteine directly to the small subunit of the MPT synthase, MoaD. In the eukaryotic pathway the sulfur from L-cysteine is first transferred to a cysteine desulfurylase (NFS1) [PMID 18650437], which transfers it to the sulfurylase domain of MOCS3. The latter transfers the sulfur to the small subunit of the molybdopterin synthase. Other differences between the two pathways are at the enzyme level. Some of the eukaryotic enzymes are fusion proteins with two functional domains, each catalyzing a different step in the pathway, while the bacterial proteins are single domain enzymes and catalyze only a single step.
